IMP biosynthesis via salvage pathway in Glutamicibacter soli

Class: Purine metabolism. Proteins placed by automatic annotation (unreviewed entries).

Sub-pathway: IMP from hypoxanthine
Step 1 of 1: hypoxanthine phosphoribosyltransferase (EC 2.4.2.8). Genes: hpt (C1H84_17725, A0A365Y7D7)
  GMP + diphosphate = guanine + 5-phospho-alpha-D-ribose 1-diphosphate [RHEA:25424]
  IMP + diphosphate = hypoxanthine + 5-phospho-alpha-D-ribose 1-diphosphate [RHEA:17973]
